Pathway: Mismatch repair - Lucilia cuprina (Australian sheep blowfly)
KEGG pathway lcq03430
Organism: Lucilia cuprina (Australian sheep blowfly) (Eukaryotes > Animals > Insects > Diptera)
The steps and any description are KEGG's general ones. This genome's genes are matched to them by orthology.
Only part of this genome's gene assignments is listed here.
Class: Genetic Information Processing > Replication and repair

[Genes]
  PolD1 (111689858): DNA polymerase delta catalytic subunit [K02327; EC 2.7.7.7]
  PolD2 (111682246): DNA polymerase delta subunit 2 [K02328]
  mtSSB (111686001): single-stranded DNA-binding protein, mitochondrial [K03111]
  PolD3 (111688683): DNA polymerase delta subunit 3 [K03504]
  PCNA2 (111689201): proliferating cell nuclear antigen [K04802]
  RpA-70 (111676079): replication protein A 70 kDa DNA-binding subunit [K07466]
  Mlh1 (111677346): DNA mismatch repair protein Mlh1 [K08734]
  spel1 (111677682): DNA mismatch repair protein spellchecker 1 [K08735]
  Msh6 (111685162): probable DNA mismatch repair protein Msh6 [K08737]
  RPA2 (111690568): replication protein A 32 kDa subunit [K10739]
  RPA3 (111674949): replication protein A 14 kDa subunit B [K10740]
  tos (111679538): exonuclease 1 [K10746; EC 3.1.-.-]
  Gnf1 (111685969): replication factor C subunit 1 [K10754]
  RfC4 (111679488): replication factor C subunit 2 [K10755]
  111683577: replication factor C subunit 4 [K10755]
  RfC3 (111675725): replication factor C subunit 5 isoform X1 [K10756]
  Pms2 (111677998): mismatch repair endonuclease PMS2 isoform X1 [K10858]
